# Quorum sensing - Methanocaldococcus infernus
KEGG pathway mif02024
Organism: Methanocaldococcus infernus (Prokaryotes > Archaea > Methanobacteriota > Methanocaldococcus)
Genes are placed on KEGG's reference pathway by orthology. The organism may not use every step.
Class: Cellular Processes > Cellular community - prokaryotes

[Genes]
  Metin_0799: conserved hypothetical protein [K03666]
  Metin_1068: anthranilate synthase component I [K01657; EC 4.1.3.27]
  Metin_0192: glutamine amidotransferase of anthranilate synthase [K01658; EC 4.1.3.27]
  Metin_0639: Extracellular ligand-binding receptor [K01999]
  Metin_0439: inner-membrane translocator [K01997]
  Metin_0438: inner-membrane translocator [K01998]
  Metin_0441: ABC transporter related protein [K01995]
  Metin_0440: ABC transporter related protein [K01996]
  Metin_0613: preprotein translocase, SecY subunit [K03076]
  Metin_1038: signal recognition particle-docking protein FtsY [K03110]
  Metin_0793: GTP-binding signal recognition particle SRP54 G-domain protein [K03106; EC 3.6.5.4]
